Selenocysteinyl-tRNA(Sec) biosynthesis in Botrytis hyacinthi

Class: Aminoacyl-tRNA biosynthesis. Proteins placed by automatic annotation (unreviewed entries).

Other members. Genes: BHYA_0403g00040 (A0A4Z1GC75), BHYA_0100g00150 (A0A4Z1GKU2)
